Organism: Streptosporangium sandarakinum. Proteins placed by automatic annotation (unreviewed entries).

Sub-pathway: heme O from protoheme
Step 1 of 1: heme o synthase (EC 2.5.1.141). Genes: ctaB (HDA43_006308, A0A852VCD5)
  heme b + (2E,6E)-farnesyl diphosphate + H2O = Fe(II)-heme o + diphosphate [RHEA:28070]

Pathway: heme O biosynthesis (porphyrin-containing compound metabolism) in Streptosporangium sandarakinum.
